Organism: Melghirimyces profundicolus. Proteins placed by automatic annotation (unreviewed entries).

Sub-pathway: L-leucine from 3-methyl-2-oxobutanoate
Step 1 of 4: 2-isopropylmalate synthase (EC 2.3.3.13). Genes: leuA (C8P63_10412, A0A2T6C4D3)
  3-methyl-2-oxobutanoate + acetyl-CoA + H2O = (2S)-2-isopropylmalate + CoA + H(+) [RHEA:21524]
Step 2 of 4: 3-isopropylmalate dehydratase (EC 4.2.1.33). Genes: leuD (C8P63_1215, A0A2T6BGC9), leuC (C8P63_1216, A0A2T6BGE7)
  (2R,3S)-3-isopropylmalate = (2S)-2-isopropylmalate [RHEA:32287]
Step 3 of 4: 3-isopropylmalate dehydrogenase (EC 1.1.1.85). Genes: leuB (C8P63_10411, A0A2T6C4G4)
  (2R,3S)-3-isopropylmalate + NAD(+) = 4-methyl-2-oxopentanoate + CO2 + NADH [RHEA:32271]
Step 4 of 4: branched-chain-amino-acid transaminase (EC 2.6.1.42). Genes: ilvE (C8P63_1199, A0A2T6BGX5)
  L-valine + 2-oxoglutarate = 3-methyl-2-oxobutanoate + L-glutamate [RHEA:24813]
  L-isoleucine + 2-oxoglutarate = (S)-3-methyl-2-oxopentanoate + L-glutamate [RHEA:24801]
  L-leucine + 2-oxoglutarate = 4-methyl-2-oxopentanoate + L-glutamate [RHEA:18321]

Pathway: L-leucine biosynthesis (amino-acid biosynthesis) in Melghirimyces profundicolus.
